Organism: Chondrus crispus
Source: MapMan bin assignment (Mercator4 X4, Ensembl Plants 39)

Cyclin-dependent families (6):
- CHC_T00008528001 (Cyclin-dependent kinase C-2, CDKC-2)
- CHC_T00008618001 (Cyclin-dependent kinase C-1, CDKC-1)
- CHC_T00008742001 (Cyclin-dependent kinase E-1, CDKE-1)
- CHC_T00009317001 (Cyclin-dependent kinase A-1, CDKA-1)
- CHC_T00009408001 (Cyclin-dependent kinase, CDK)
- CHC_T00009512001 (Cyclin-dependent kinase D-3 CDKD-3)

CLK/LAMMER (1):
- CHC_T00009234001 (Serine/threonine protein kinase)

DYRK (2):
- CHC_T00008683001 (Serine/threonine protein kinase)
- CHC_T00009234001 (Serine/threonine protein kinase)

MAPK (8):
CHC_T00008310001, CHC_T00008904001, CHC_T00009481001, CHC_T00008964001, CHC_T00009504001, CHC_T00008711001, CHC_T00008430001, CHC_T00009267001

CK-II (1):
- CHC_T00008756001 (Casein kinase II subunit alpha-2 CKA2)

MapMan bin: Protein modification > phosphorylation > CMGC kinase superfamily
Identifier: 18.8.3
Parent bin: Protein modification > phosphorylation
Child terms with annotated genes: Protein modification > phosphorylation > CMGC kinase superfamily > cyclin-dependent kinase families (6); Protein modification > phosphorylation > CMGC kinase superfamily > CLK/LAMMER kinase (1); Protein modification > phosphorylation > CMGC kinase superfamily > DYRK kinase (2); Protein modification > phosphorylation > CMGC kinase superfamily > MAPK kinase (8); Protein modification > phosphorylation > CMGC kinase superfamily > CK-II kinase (1)
